CDP-diacylglycerol biosynthesis in Ramlibacter lithotrophicus

Class: Phospholipid metabolism. Proteins placed by automatic annotation (unreviewed entries).

Sub-pathway: CDP-diacylglycerol from sn-glycerol 3-phosphate
Step 3 of 3: phosphatidate cytidylyltransferase (EC 2.7.7.41). Genes: RAMLITH_03835 (A0A7X6DD06)
  a 1,2-diacyl-sn-glycero-3-phosphate + CTP + H(+) = a CDP-1,2-diacyl-sn-glycerol + diphosphate [RHEA:16229]
